Vesicle trafficking > endocytic trafficking > ESCRT-mediated sorting > VPS4-VTA1 ESCRT-disassembly complex > regulatory component VTA1
Solanum tuberosum, MapMan bin assignment (PLAZA 5.0)

Identifier: 22.4.1.4.2
Parent bin: Vesicle trafficking > endocytic trafficking > ESCRT-mediated sorting > VPS4-VTA1 ESCRT-disassembly complex

Genes assigned to this bin (1):
- LOC102599038 (protein HOMOLOG OF MAMMALIAN LYST-INTERACTING PROTEIN 5)
